7-cyano-7-deazaguanine biosynthesis in Streptococcus downei MFe28

Class: Purine metabolism. Proteins placed by automatic annotation (unreviewed entries).

Member: 6-carboxytetrahydropterin synthase (EC 4.1.2.50). Genes: queD (NCTC11391_01429, A0A380JED1)
  7,8-dihydroneopterin 3'-triphosphate + H2O = 6-carboxy-5,6,7,8-tetrahydropterin + triphosphate + acetaldehyde + 2 H(+) [RHEA:27966]
Member: 7-carboxy-7-deazaguanine synthase (EC 4.3.99.3). Genes: queE (NCTC11391_01430, A0A380JEF9)
  6-carboxy-5,6,7,8-tetrahydropterin + H(+) = 7-carboxy-7-carbaguanine + NH4(+) [RHEA:27974]
Member: 7-cyano-7-deazaguanine synthase (EC 6.3.4.20). Genes: queC (NCTC11391_01428, A0A380JGA6)
  7-carboxy-7-carbaguanine + NH4(+) + 2 ATP = 7-cyano-7-carbaguanine + 2 AMP + 2 diphosphate + 2 H(+) [RHEA:27982]
